One subsystem of AGORA2 Gordonia terrae NBRC 100016, a genome-scale metabolic model of Gordonia terrae NBRC 100016, version 2.01: 8 reactions and 10 genes.
Reactions are grouped by the subsystem they have in other AGORA2 strains.

reaction | equation | compartment | EC | gene rule | PMID
isochorismate synthase | chorismate ⇌ Isochorismate | cytoplasm | 5.4.99.6 | 1089454.3.2196.peg | -
2-succinyl-5-enolpyruvyl-6-hydroxy-3-cyclohexene-1-carboxylic-acid synthase | 2-Oxoglutarate + H+ + Isochorismate → 2-Succinyl-5-enolpyruvyl-6-hydroxy-3-cyclohexene-1-carboxylate + CO2 | cytoplasm | 2.2.1.9 | 1089454.3.3159.peg | -
2-heptaprenyl-1,4-naphthoquinone methyltransferase (EC 2.1.1.163) | S-Adenosyl-L-methionine + Demethylphylloquinone ⇌ S-Adenosyl-L-homocysteine + H+ + phylloquinone | cytoplasm | 2.1.1.- | g.241256.CDS.4147 or g.241256.CDS.4784 | -
S-adenosylmethione:2-demthylmenaquinone methyltransferase (menaquinone 8) | 2-Demethylmenaquinone 8 + S-Adenosyl-L-methionine ⇌ S-Adenosyl-L-homocysteine + H+ + Menaquinone 8 | cytoplasm | - | 1089454.3.3155.peg | -
O-succinylbenzoate-CoA synthase | 2-Succinyl-6-hydroxy-2,4-cyclohexadiene-1-carboxylate → H2O + o-Succinylbenzoate | cytoplasm | 4.2.1.- | 1089454.3.1996.peg | -
o-succinylbenzoate-CoA ligase | ATP + CoA + o-Succinylbenzoate → AMP + Diphosphate + O-Succinylbenzoyl-CoA | cytoplasm | 6.2.1.26 | 1089454.3.1362.peg or 1089454.3.3456.peg | -
naphthoate synthase | O-Succinylbenzoyl-CoA → CoA + 1,4-Dihydroxy-2-naphthoate | cytoplasm | 4.1.3.36 | 1089454.3.1352.peg | -
1,4-dihydroxy-2-naphthoate octaprenyltransferase | 1,4-Dihydroxy-2-naphthoate + all-trans-Octaprenyl diphosphate → 2-Demethylmenaquinone 8 + CO2 + H+ + Diphosphate | cytoplasm | - | 1089454.3.1365.peg | -

Genes: 1089454.3.3155.peg, 1089454.3.1365.peg, 1089454.3.2196.peg, 1089454.3.1352.peg, g.241256.CDS.4147, g.241256.CDS.4784, 1089454.3.3159.peg, 1089454.3.1362.peg, 1089454.3.3456.peg, 1089454.3.1996.peg

Subsystem: Ubiquinone and other terpenoid-quinone biosynthesis